UMP biosynthesis via salvage pathway in Methanobrevibacter ruminantium M1

Class: Pyrimidine metabolism. Proteins placed by automatic annotation (unreviewed entries).

Other members. Genes: upp (mru_1372, D3E3W1)
